1-deoxy-D-xylulose 5-phosphate biosynthesis in Corynebacterium bovis

Class: Metabolic intermediate biosynthesis. Proteins placed by automatic annotation (unreviewed entries).

Sub-pathway: 1-deoxy-D-xylulose 5-phosphate from D-glyceraldehyde 3-phosphate and pyruvate
Step 1 of 1: 1-deoxy-D-xylulose-5-phosphate synthase (EC 2.2.1.7). Genes: dxs (CXF42_01320, A0A3R8QS55)
  D-glyceraldehyde 3-phosphate + pyruvate + H(+) = 1-deoxy-D-xylulose 5-phosphate + CO2 [RHEA:12605]
